One subsystem of Path2Models BMID000000141343, a genome-scale metabolic model of Delftia sp. (strain Cs1-4): 17 reactions and 46 genes.
The model assigns no subsystems; reactions are grouped by the KEGG pathway of their KEGG reaction, so a group may be only a fragment of its pathway. Arrows are two-way because the pipeline did not curate directions.

- acetate + L-cysteine zwitterion <=> O-acetyl-L-serine zwitterion + hydrogen sulfide in the intracellular. O3-acetyl-L-serine:hydrogen-sulfide 2-amino-2-carboxyethyltransferase (EC 2.5.1.47, 2.5.1.49, 2.5.1.65, 4.2.99.8), encoded by DelCs14_1459 or DelCs14_4476 or DelCs14_5089 or MetaCyc_GH2F_1005_MONOMER or MetaCyc_GH2F_1484_MONOMER or MetaCyc_GH2F_1915_MONOMER or MetaCyc_GH2F_2054_MONOMER or MetaCyc_GH2F_4550_MONOMER or MetaCyc_GH2F_5171_MONOMER.
- CoA + O-acetyl-L-serine zwitterion <=> acetyl-CoA(4-) + L-serine in the intracellular. acetyl-CoA:L-serine O-acetyltransferase (EC 2.3.1.30), encoded by DelCs14_0811 or DelCs14_4341 or MetaCyc_GH2F_828_MONOMER or MetaCyc_GH2F_4415_MONOMER.
- O-succinyl-L-homoserinate(1-) + hydrogen sulfide <=> homocysteine zwitterion + succinate(2-) in the intracellular. O4-succinyl-L-homoserine:hydrogen sulfide S-(3-amino-3-carboxypropyl)transferase (EC 2.5.1.-, 2.5.1.48, 4.2.99.9), encoded by DelCs14_2086 or MetaCyc_GH2F_2118_MONOMER.
- CO(2) + ammonioacetaldehyde + succinate(2-) + HSO(3)(-) <=> 2-oxoglutarate + taurine + dioxygen in the intracellular. Taurine, 2-oxoglutarate:O2 oxidoreductase (sulfite-forming) (EC 1.14.11.17), encoded by DelCs14_0340 or DelCs14_1960 or DelCs14_3677 or DelCs14_4682 or DelCs14_4688 or MetaCyc_GH2F_341_MONOMER or MetaCyc_GH2F_1989_MONOMER or MetaCyc_GH2F_3731_MONOMER or MetaCyc_GH2F_4760_MONOMER or MetaCyc_GH2F_4766_MONOMER.
- H2O + dioxygen + HSO(3)(-) <=> H(+) + hydrogen peroxide + sulfate in the intracellular. Sulfite:oxygen oxidoreductase (EC 1.8.3.1), encoded by MetaCyc_GH2F_57_MONOMER.
- H(+) + ATP + sulfate <=> diphosphate(3-) + adenosine 5'-phosphosulfate in the intracellular. ATP:sulfate adenylyltransferase (EC 2.7.7.4), encoded by DelCs14_2154 or DelCs14_2155 or MetaCyc_GH2F_403_MONOMER or MetaCyc_GH2F_451_MONOMER or MetaCyc_GH2F_2199_MONOMER or MetaCyc_GH2F_2200_MONOMER.
- H(+) + 3'-phosphoadenosine-5'-phosphosulfate + ADP <=> adenosine 5'-phosphosulfate + ATP in the intracellular. ATP:adenylylsulfate 3'-phosphotransferase (EC 2.7.1.25), encoded by DelCs14_3523 or MetaCyc_GH2F_3577_MONOMER.
- H2O + 3'-phosphoadenosine-5'-phosphosulfate <=> adenosine 5'-phosphosulfate + phosphate in the intracellular. 3'-Phospho-5'-adenylyl sulfate 3'-phosphohydrolase (EC 3.1.3.7), encoded by DelCs14_3523.
- H(+) + sulfate + ADP <=> adenosine 5'-phosphosulfate + phosphate in the intracellular. ADP:sulfate adenylyltransferase (EC 2.7.7.5), encoded by DelCs14_2154 or DelCs14_2155.
- H2O + adenosine 5'-phosphosulfate <=> 2 H(+) + AMP + sulfate in the intracellular. Adenylylsulfate sulfohydrolase (EC 3.6.2.1), encoded by DelCs14_2154 or DelCs14_2155.
- 2 H(+) + H2O + aldehyde + flavin mononucleotide + HSO(3)(-) <=> FMNH2 + dioxygen + an alkanesulfonate in the intracellular. alkanesulfonate, reduced-FMN:oxygen oxidoreductase (EC 1.14.14.5), encoded by MetaCyc_GH2F_2217_MONOMER or MetaCyc_GH2F_4948_MONOMER.
- 3 H2O + 3 NADP(+) + hydrogen sulfide <=> 3 H(+) + 3 NADPH + HSO(3)(-) in the intracellular. hydrogen-sulfide:NADP+ oxidoreductase (EC 1.8.1.2, 1.8.2.2), encoded by DelCs14_0474 or DelCs14_1562 or DelCs14_2158 or MetaCyc_GH2F_2203_MONOMER.
- H(+) + thioredoxin disulfide + adenosine 3',5'-bisphosphate + HSO(3)(-) <=> thioredoxin + 3'-phosphoadenosine-5'-phosphosulfate in the intracellular. adenosine 3',5'-bisphosphate,sulfite:oxidized-thioredoxin oxidoreductase (3'-phosphoadenosine-5'-phosphosulfate -forming) (EC 1.8.4.8), encoded by DelCs14_2156 or DelCs14_4047 or MetaCyc_GH2F_4114_MONOMER or MetaCyc_GH2F_2201_MONOMER.
- 8 H(+) + 3 reduced ferredoxin + HSO(3)(-) <=> 3 oxidized ferredoxin + 3 H2O + hydrogen sulfide in the intracellular. Hydrogen-sulfide:ferredoxin oxidoreductase (EC 1.8.7.1), encoded by DelCs14_0474 or DelCs14_1562 or DelCs14_2158.
- 3 H2O + hydrogen sulfide + an oxidized electron acceptor <=> 6 H(+) + AH2 + HSO(3)(-) in the intracellular. hydrogen-sulfide:acceptor oxidoreductase (EC 1.8.99.1), encoded by DelCs14_0474 or DelCs14_1562 or DelCs14_2158.
- H(+) + hydrogen cyanide + trioxidosulfanidosulfate(1-) <=> H(+) + isothiocyanic acid + HSO(3)(-) in the intracellular. thiosulfate:cyanide sulfurtranserase (EC 2.8.1.1), encoded by MetaCyc_GH2F_1489_MONOMER.
- H(+) + cis-1,2-dithiane-4,5-diol + HSO(3)(-) + hydrogen sulfide <=> trioxidosulfanidosulfate(1-) + dithioerythritol in the intracellular. Thiosulfate:dithioerythritol sulfurtransferase (EC 2.8.1.5), encoded by MetaCyc_GH2F_3639_MONOMER.

Genes: DelCs14_2154, DelCs14_2155, MetaCyc_GH2F_403_MONOMER, MetaCyc_GH2F_451_MONOMER, MetaCyc_GH2F_2199_MONOMER, MetaCyc_GH2F_2200_MONOMER, DelCs14_3523, MetaCyc_GH2F_3577_MONOMER, DelCs14_2086, MetaCyc_GH2F_2118_MONOMER, DelCs14_1459, DelCs14_4476, DelCs14_5089, MetaCyc_GH2F_1005_MONOMER, MetaCyc_GH2F_1484_MONOMER, MetaCyc_GH2F_1915_MONOMER, MetaCyc_GH2F_2054_MONOMER, MetaCyc_GH2F_4550_MONOMER, MetaCyc_GH2F_5171_MONOMER, DelCs14_0811, DelCs14_4341, MetaCyc_GH2F_828_MONOMER, MetaCyc_GH2F_4415_MONOMER, DelCs14_0340, DelCs14_1960, DelCs14_3677, DelCs14_4682, DelCs14_4688, MetaCyc_GH2F_341_MONOMER, MetaCyc_GH2F_1989_MONOMER, MetaCyc_GH2F_3731_MONOMER, MetaCyc_GH2F_4760_MONOMER, MetaCyc_GH2F_4766_MONOMER, DelCs14_2156, DelCs14_4047, MetaCyc_GH2F_4114_MONOMER, MetaCyc_GH2F_2201_MONOMER, DelCs14_0474, DelCs14_1562, DelCs14_2158, MetaCyc_GH2F_2203_MONOMER, MetaCyc_GH2F_1489_MONOMER, MetaCyc_GH2F_57_MONOMER, MetaCyc_GH2F_2217_MONOMER, MetaCyc_GH2F_4948_MONOMER, MetaCyc_GH2F_3639_MONOMER

Subsystem: Sulfur metabolism